Organism: Caminicella sporogenes DSM 14501. Proteins placed by automatic annotation (unreviewed entries).

Sub-pathway: isopentenyl diphosphate from 1-deoxy-D-xylulose 5-phosphate
Step 1 of 6: 1-deoxy-D-xylulose-5-phosphate reductoisomerase (EC 1.1.1.267). Genes: dxr (SAMN02745883_00120, A0A1M6L913)
  2-C-methyl-D-erythritol 4-phosphate + NADP(+) = 1-deoxy-D-xylulose 5-phosphate + NADPH + H(+) [RHEA:13717]
Step 2 of 6: 2-C-methyl-D-erythritol 4-phosphate cytidylyltransferase (EC 2.7.7.60). Genes: ispD (SAMN02745883_02129, A0A1M6SRR3)
  2-C-methyl-D-erythritol 4-phosphate + CTP + H(+) = 4-CDP-2-C-methyl-D-erythritol + diphosphate [RHEA:13429]
Step 3 of 6: 4-(cytidine 5'-diphospho)-2-C-methyl-D-erythritol kinase (EC 2.7.1.148). Genes: ispE (SAMN02745883_02220, A0A1M6T394)
  4-CDP-2-C-methyl-D-erythritol + ATP = 4-CDP-2-C-methyl-D-erythritol 2-phosphate + ADP + H(+) [RHEA:18437]
Step 4 of 6: 2-C-methyl-D-erythritol 2,4-cyclodiphosphate synthase (EC 4.6.1.12). Genes: ispF (SAMN02745883_02128, A0A1M6SRI8)
  4-CDP-2-C-methyl-D-erythritol 2-phosphate = 2-C-methyl-D-erythritol 2,4-cyclic diphosphate + CMP [RHEA:23864]
Step 5 of 6: (E)-4-hydroxy-3-methylbut-2-enyl-diphosphate synthase (flavodoxin) (EC 1.17.7.3). Genes: ispG (SAMN02745883_00118, A0A1M6L8T4)
  (2E)-4-hydroxy-3-methylbut-2-enyl diphosphate + oxidized [flavodoxin] + H2O + 2 H(+) = 2-C-methyl-D-erythritol 2,4-cyclic diphosphate + reduced [flavodoxin] [RHEA:43604]
Step 6 of 6: 4-hydroxy-3-methylbut-2-enyl diphosphate reductase (EC 1.17.7.4). Genes: ispH (SAMN02745883_00076, A0A1M6L588)
  dimethylallyl diphosphate + 2 oxidized [2Fe-2S]-[ferredoxin] + H2O = (2E)-4-hydroxy-3-methylbut-2-enyl diphosphate + 2 reduced [2Fe-2S]-[ferredoxin] + 2 H(+) [RHEA:24825]
  isopentenyl diphosphate + 2 oxidized [2Fe-2S]-[ferredoxin] + H2O = (2E)-4-hydroxy-3-methylbut-2-enyl diphosphate + 2 reduced [2Fe-2S]-[ferredoxin] + 2 H(+) [RHEA:24488]

Pathway: isopentenyl diphosphate biosynthesis via DXP pathway (isoprenoid biosynthesis) in Caminicella sporogenes DSM 14501.
